Dimethylallyl diphosphate biosynthesis in Desulfovibrio psychrotolerans

Class: Isoprenoid biosynthesis. Proteins placed by automatic annotation (unreviewed entries).

Sub-pathway: dimethylallyl diphosphate from (2E)-4-hydroxy-3-methylbutenyl diphosphate
Step 1 of 1: 4-hydroxy-3-methylbut-2-enyl diphosphate reductase (EC 1.17.7.4). Genes: ispH (DSM19430T_28610, A0A7J0BWV0)
  dimethylallyl diphosphate + 2 oxidized [2Fe-2S]-[ferredoxin] + H2O = (2E)-4-hydroxy-3-methylbut-2-enyl diphosphate + 2 reduced [2Fe-2S]-[ferredoxin] + 2 H(+) [RHEA:24825]
  isopentenyl diphosphate + 2 oxidized [2Fe-2S]-[ferredoxin] + H2O = (2E)-4-hydroxy-3-methylbut-2-enyl diphosphate + 2 reduced [2Fe-2S]-[ferredoxin] + 2 H(+) [RHEA:24488]
